MapMan bin: Cell cycle organisation > DNA replication > elongation > DNA-tracking platform > PCNA sliding clamp loader complex > component RFC2
Species: Carica papaya
Database: MapMan bin assignment (PLAZA 5.0)
Identifier: 13.2.3.4.2.2
Parent bin: Cell cycle organisation > DNA replication > elongation > DNA-tracking platform > PCNA sliding clamp loader complex

Genes assigned to this bin (1):
- Cpa.g.sc74.70
